EMBL GEMs Buchnera aphidicola Cinara confinis BCiconfinis: Reactions with no subsystem
Organism: Buchnera aphidicola Cinara confinis BCiconfinis
7 reactions and 4 genes.

reaction | equation | compartment | EC | gene rule | PMID
FLDR: Flavodoxin reductase (NADPH) | H+ + NADPH + Flavodoxin (oxidized) - obsolete => NADP+ + Flavodoxin (reduced) - obsolete | cytosol | 1.19.1.1, 1.19.1. | WP_075431912.1 and WP_075432347.1 | -
GRXR: Glutaredoxin reductase | Glutaredoxin (oxidized) + 2 Reduced glutathione => Glutaredoxin (reduced) + Oxidized glutathione | cytosol | 1.8.4.2 | WP_075432406.1 | -
SCYSSL_1: SCYSSL | 2 Reduced glutathione + S-Sulfo-L-cysteine <=> L-Cysteine + Oxidized glutathione + H+ + Sulfite | cytosol | - | - | -
Growth: Biomass reaction | 0.000215957 10-Formyltetrahydrofolate + 0.497466 L-Alanine + 0.000215957 S-Adenosyl-L-methionine + 0.286451 L-Arginine + 0.233442 L-Asparagine + 0.233442 L-Aspartate + 52.4155 ATP + 0.00504062 Calcium + 0.00504062 Chloride + 0.000557809 CoA + 9.68419e-05 Co2+ + 0.129292 CTP + 0.000686609 Cu2+ + 0.0886878 L-Cysteine + 0.0253397 DATP + 0.0261638 DCTP + 0.0261638 DGTP + 0.0253397 DTTP + 0.000215957 FAD + 0.00650293 Fe2+ + 0.00756142 Fe3+ + 0.254849 L-Glutamine + 0.254849 L-Glutamate + 0.59329 Glycine + 0.208303 GTP + 47.0666 H2O + 0.0917461 L-Histidine + 0.281354 L-Isoleucine + 0.189029 Potassium + 0.436303 L-Leucine + 0.332324 L-Lysine + 0.148832 L-Methionine + 0.00840103 Magnesium + 0.000215957 5,10-Methylenetetrahydrofolate + 0.000669178 Mn2+ + 9.68419e-05 Menaquinol 8 + 0.00177318 NAD+ + 0.000432883 NADP+ + 0.179414 L-Phenylalanine + 0.214074 L-Proline + 0.000215957 Pyridoxal 5'-phosphate + 0.000215957 Riboflavin + 0.208977 L-Serine + 0.004201 Sulfate + 0.000215957 5,6,7,8-Tetrahydrofolate + 0.000215957 Thiamine diphosphate + 0.245675 L-Threonine + 0.0550478 L-Tryptophan + 0.133541 L-Tyrosine + 0.0968419 Undecaprenyl-diphospho-N-acetylmuramoyl-(N-acetylglucosamine)-L-ala-D-glu-meso-2,6-diaminopimeloyl-D-ala-D-ala + 0.139553 UTP + 0.409798 L-Valine + 0.000330231 Zinc => 52.2462 ADP + 52.2462 H+ + 52.242 Phosphate + 0.749462 Diphosphate | cytosol | - | - | -
HMGCOASi: Hydroxymethylglutaryl CoA synthase (ir) | Acetoacetyl-CoA + Acetyl-CoA + H2O => CoA + H+ + Hydroxymethylglutaryl CoA | cytosol | 2.3.3.10 | - | -
HMGCOARi: Hydroxymethylglutaryl CoA reductase (ir) | 2 H+ + 2 NADPH + Hydroxymethylglutaryl CoA => CoA + 2 NADP+ + R Mevalonate | cytosol | 1.1.1.34 | - | -
KARA1i: Acetohydroxy acid isomeroreductase | (S)-2-Acetolactate + H+ + NADPH => (R)-2,3-Dihydroxy-3-methylbutanoate + NADP+ | cytosol | 1.1.1.86 | WP_075432362.1 | -